Chorismate biosynthesis in Breznakia blatticola

Class: Metabolic intermediate biosynthesis. Proteins placed by automatic annotation (unreviewed entries).

Sub-pathway: chorismate from D-erythrose 4-phosphate and phosphoenolpyruvate
Step 3 of 7: 3-dehydroquinate dehydratase (EC 4.2.1.10). Genes: aroD (EDD63_1116, A0A4V6Q8F5)
  3-dehydroquinate = 3-dehydroshikimate + H2O [RHEA:21096]
Step 5 of 7: shikimate kinase (EC 2.7.1.71). Genes: aroK (EDD63_13413, A0A4R7ZB36)
  shikimate + ATP = 3-phosphoshikimate + ADP + H(+) [RHEA:13121]
Step 6 of 7: 3-phosphoshikimate 1-carboxyvinyltransferase (EC 2.5.1.19). Genes: aroA (EDD63_13411, A0A4R7ZEM7)
  3-phosphoshikimate + phosphoenolpyruvate = 5-O-(1-carboxyvinyl)-3-phosphoshikimate + phosphate [RHEA:21256]
Step 7 of 7: chorismate synthase (EC 4.2.3.5). Genes: aroC (EDD63_13414, A0A4V3G6D0)
  5-O-(1-carboxyvinyl)-3-phosphoshikimate = chorismate + phosphate [RHEA:21020]
